Pathway: Glycerophospholipid metabolism - Dechloromonas aquae
KEGG pathway daj00564
Organism: Dechloromonas aquae (Prokaryotes > Bacteria > Betaproteobacteria > Dechloromonas)
Derived from the reference map by orthology, which does not show that the pathway is active here.
Only part of this genome's gene assignments is listed here.
Class: Metabolism > Lipid metabolism

Phosphatidylethanolamine (PE) biosynthesis, PA => PS => PE (module M00093, complete in this genome)
(1) Phosphatidate => CDP-diacylglycerol. Reaction R01799.
(2) CDP-diacylglycerol => Phosphatidylserine. CDP-diacylglycerol + L-Serine <=> CMP + Phosphatidylserine (R01800, EC 2.7.8.8). Catalysed by CDP-diacylglycerol---serine O-phosphatidyltransferase: pssA (VX159_11560).
(3) Phosphatidylserine => Phosphatidylethanolamine. Phosphatidylserine <=> Phosphatidylethanolamine + CO2 (R02055, EC 4.1.1.65). Catalysed by phosphatidylserine decarboxylase: asd (VX159_10265).

Further reactions
* 1,2-Diacyl-sn-glycerol => Phosphatidate. ATP + 1,2-Diacyl-sn-glycerol <=> ADP + Phosphatidate (R02240, EC 2.7.1.107). Catalysed by diacylglycerol kinase (ATP): VX159_13910.
* sn-Glycero-3-phosphocholine => sn-Glycerol 3-phosphate + Choline. sn-Glycero-3-phosphocholine + H2O <=> Choline + sn-Glycerol 3-phosphate (R01030, EC 3.1.4.46). Catalysed by glycerophosphoryl diester phosphodiesterase: ugpQ (VX159_03605).
* sn-Glycerol 3-phosphate => 1-Acyl-sn-glycerol 3-phosphate. Acyl phosphate + sn-Glycerol 3-phosphate <=> 1-Acyl-sn-glycerol 3-phosphate + Orthophosphate (R12241, EC 2.3.1.275). Catalysed by acyl phosphate:glycerol-3-phosphate acyltransferase: plsY (VX159_13600).
* sn-Glycero-3-phosphoethanolamine => Ethanolamine + sn-Glycerol 3-phosphate. sn-Glycero-3-phosphoethanolamine + H2O <=> Ethanolamine + sn-Glycerol 3-phosphate (R01470, EC 3.1.4.46). Catalysed by glycerophosphoryl diester phosphodiesterase: ugpQ.
* 2-Acyl-sn-glycero-3-phosphoethanolamine => Phosphatidylethanolamine. Acyl-[acyl-carrier protein] + 2-Acyl-sn-glycero-3-phosphoethanolamine <=> Acyl-carrier protein + Phosphatidylethanolamine (R04864, EC 2.3.1.40). Catalysed by acyl-[acyl-carrier-protein]-phospholipid O-acyltransferase / long-chain-fatty-acid--[acyl-carrier-protein] ligase: aas (VX159_10305).
* CDP-diacylglycerol => Phosphatidylglycerophosphate. CDP-diacylglycerol + sn-Glycerol 3-phosphate <=> CMP + Phosphatidylglycerophosphate (R01801, EC 2.7.8.5). Catalysed by CDP-diacylglycerol---glycerol-3-phosphate 3-phosphatidyltransferase: pgsA (VX159_07595).
* Phosphatidylglycerol => Cardiolipin. 2 Phosphatidylglycerol <=> Cardiolipin + Glycerol (R07390, EC 2.7.8.-). Catalysed by cardiolipin synthase A/B: clsB (VX159_01890).

Modules complete in this genome
* Phosphatidylethanolamine (PE) biosynthesis, PA => PS => PE (M00093)
